# Zc3h7a
Organism: Rattus norvegicus (translated from human by orthology)
Evidence: text mining, prediction, high-throughput screens or automatic expansion of pathway diagrams; not curated as such by hand
Identifier: D3ZP12

Text-mined or predicted regulation:
Transcription factors without a cited paper, each regulates transcription of Zc3h7a: A0A0G2JXN7, A6JIQ4, Batf, Bcl11a, Bclaf1, Chd2, Ebf1, Ep300, Mef2a, Mef2c, Nfkb1, Pax5, Rad21, Rxra, Smc3, Sp1, Tbp, Tcf12, Yy1, Znf143 [ENCODE-distal]; A0A8I5ZMQ8 [ENCODE-distal, HOCOMOCO, JASPAR, PAZAR, DoRothEA confidence C]; A0A8I5ZPH2, Kmt2b, Sox10, Zeb1 [ReMap, DoRothEA confidence D]; A0A8I6AE94 [ARACNe-GTEx, ReMap, DoRothEA confidence C]; Egr1, Ets1, Foxa1, Gata2, Hnf4a, Mitf, Tfap2c, Tp53 [PAZAR, DoRothEA confidence D]; Fos [JASPAR, PAZAR, DoRothEA confidence C]; Spi1 [ENCODE-distal, PAZAR, DoRothEA confidence D]